L-homomethionine biosynthesis in Chlorella ohadii
Subsystem of Chlorella Ohadii GEM (fayazsoleymani/c_ohadii_GEM), a genome-scale metabolic model of Chlorella ohadii. It holds 3 reactions and 6 genes.

- 2-Oxo-carboxylates + L-methionine => 4-(methylsulfanyl)-2-oxobutanoate + Amino-Acids-20 in the cytoplasm. methionine-oxo-acid transaminase;methionine-glutamine aminotransferase;methionine transaminase (EC 2.6.1.88), encoded by KAI7841270.1. KEGG R08618.
- acetyl-CoA + 4-(methylsulfanyl)-2-oxobutanoate + H2O => 2-[(2'-methylsulfanyl)ethyl]malate + CoA + H+ in the cytoplasm. 2-(2'-methylthio)ethylmalate synthase (EC 2.3.3.17), encoded by KAI7837049.1 or KAI7837050.1 or KAI7837048.1 or KAI7845120.1. KEGG R08619.
- NAD+ + 3-[(2'-methylsulfanyl)ethyl]malate => 2-[2-(methylsulfanyl)ethyl]-3-oxobutanedioate + H+ + NADH in the mitochondrion. 3-(2'-methylthio)ethylmalate oxidoreductase (decarboxylating), encoded by KAI7839151.1.